UDP-alpha-D-xylose biosynthesis in Crocosphaera subtropica ATCC 51142

Class: Nucleotide-sugar biosynthesis. Proteins placed by automatic annotation (unreviewed entries).

Other members. Genes: rfbB2 (cce_3422, B1WZ06)
